MapMan bin: Lipid metabolism > lipid degradation > phospholipase activities > phospholipase D activities > phospholipase D (PLD-beta/gamma)
Species: Elaeis guineensis
Database: MapMan bin assignment (PLAZA 5.0)
Identifier: 5.7.2.4.2
Parent bin: Lipid metabolism > lipid degradation > phospholipase activities > phospholipase D activities

Genes assigned to this bin (1):
- p5.00_sc00002_p0383
